A KEGG organism pathway
Organism: Pantoea ananatis PA13 (Prokaryotes > Bacteria > Enterobacteria > Pantoea)
Derived from the reference map by orthology, which does not show that the pathway is active here.

Reactions
* L-Lysine => N6-Hydroxy-L-lysine. L-Lysine + Oxygen + NADPH + H+ <=> N6-Hydroxy-L-lysine + NADP+ + H2O (R00448, EC 1.14.13.59). Catalysed by lysine N6-hydroxylase: PAGR_g3924.
* N6-Hydroxy-L-lysine => N6-Acetyl-N6-hydroxy-L-lysine. Acetyl-CoA + N6-Hydroxy-L-lysine <=> CoA + N6-Acetyl-N6-hydroxy-L-lysine (R03168, EC 2.3.1.102). Catalysed by acetyl CoA:N6-hydroxylysine acetyl transferase: PAGR_g3926.
* N6-Acetyl-N6-hydroxy-L-lysine => N2-Citryl-N6-acetyl-N6-hydroxy-L-lysine. Citrate + N6-Acetyl-N6-hydroxy-L-lysine + ATP <=> N2-Citryl-N6-acetyl-N6-hydroxy-L-lysine + AMP + Diphosphate (R10090, EC 6.3.2.38). Catalysed by N2-citryl-N6-acetyl-N6-hydroxylysine synthase: PAGR_g3927.
* N2-Citryl-N6-acetyl-N6-hydroxy-L-lysine => Aerobactin. N2-Citryl-N6-acetyl-N6-hydroxy-L-lysine + N6-Acetyl-N6-hydroxy-L-lysine + ATP <=> Aerobactin + AMP + Diphosphate (R10091, EC 6.3.2.39). Catalysed by aerobactin synthase: PAGR_g3925.

This pathway is Biosynthesis of various other secondary metabolites - Pantoea ananatis PA13.
KEGG pathway paq00997
Class: Metabolism > Biosynthesis of other secondary metabolites
